phaeogem Aureococcus anophagefferens: sterol biosynthesis (methylotrophs)
Organism: Aureococcus anophagefferens
3 reactions and 5 genes.

reaction | equation | compartment | EC | gene rule | PMID
RXN-20117 | 4α-methyl-zymosterol + NADPH + H+ => 4α-methyl-5α-cholesta-8-en-3-ol + NADP+ | cytosol | - | (EGB03473) or (EGB11175) | -
14-demethyllanosterol Δ14 reductase | 4,4-dimethyl-5-α-cholesta-8,14,24-trien-3-β-ol + NADPH + H+ => 14-demethyllanosterol + NADP+ | cytosol | - | (EGB04566 and EGB06311) or (EGB12106) | -
rxn11681 | 14-demethyllanosterol + NADPH + H+ => 4,4-dimethyl-5α-cholesta-8-en-3β-ol + NADP+ | cytosol | - | (EGB03473) or (EGB11175) | -

Genes: EGB03473, EGB11175, EGB04566, EGB06311, EGB12106